AGORA2 Lactobacillus gasseri ERR1204024: Vitamin B6 metabolism
Organism: Lactobacillus gasseri ERR1204024
9 reactions and 5 genes.
Reactions are grouped by the subsystem they have in other AGORA2 strains.

- H2O + O-Phospho-4-hydroxy-L-threonine -> 4-Hydroxy-L-threonine + phosphate in the cytoplasm. 4-Hydroxy-L-threonine synthase (EC 4.2.3.1), encoded by ERR1204024.contigs.RAST.CDS.1318.
- D-Erythrose 4-phosphate + H2O + NAD+ <-> 4-Phospho-D-erythronate + 2 H+ + NADH in the cytoplasm. Erythrose 4-phosphate dehydrogenase (EC 1.2.1.72), encoded by ERR1204024.contigs.RAST.CDS.788.
- Glyceraldehyde 3-phosphate + L-glutamine + D-ribulose 5-phosphate(2-) -> L-glutamate + 3 H2O + H+ + phosphate + Pyridoxal 5-phosphate in the cytoplasm. Pyridoxine biosynthesis glutamine amidotransferase (EC 2.4.2.-), no gene assigned.
- ATP + Pyridoxamine -> ADP + H+ + Pyridoxamine 5-phosphate in the cytoplasm. Pyridoxamine Kinase (EC 2.7.1.35), encoded by ERR1204024.contigs.RAST.CDS.1136.
- H2O + O2 + Pyridoxamine 5-phosphate -> Hydrogen peroxide + Ammonium + Pyridoxal 5-phosphate in the cytoplasm. Pyridoxamine 5-Phosphate Oxidase (EC 1.4.3.5), encoded by ERR1204024.contigs.RAST.CDS.1426 or ERR1204024.contigs.RAST.CDS.169.
- ATP + Pyridoxal -> ADP + H+ + Pyridoxal 5-phosphate in the cytoplasm. Pyridoxal Kinase (EC 2.7.1.35), encoded by ERR1204024.contigs.RAST.CDS.1136.
- ATP + Pyridoxine -> ADP + H+ + Pyridoxine 5-phosphate in the cytoplasm. Pyridoxine Kinase (EC 2.7.1.35), encoded by ERR1204024.contigs.RAST.CDS.1136.
- O2 + Pyridoxine 5-phosphate -> Hydrogen peroxide + Pyridoxal 5-phosphate in the cytoplasm. Pyridoxine 5-Phosphate Oxidase (EC 1.4.3.5), encoded by ERR1204024.contigs.RAST.CDS.169 or ERR1204024.contigs.RAST.CDS.1426.
- NAD+ + Pyridoxine 5-phosphate -> H+ + NADH + Pyridoxal 5-phosphate in the cytoplasm. pyridoxine 5-phosphate oxidase (anaerboic (EC 1.4.3.5), no gene assigned.

Genes: ERR1204024.contigs.RAST.CDS.1318, ERR1204024.contigs.RAST.CDS.788, ERR1204024.contigs.RAST.CDS.169, ERR1204024.contigs.RAST.CDS.1426, ERR1204024.contigs.RAST.CDS.1136